Gluconeogenesis in Thioclava atlantica

Class: Carbohydrate biosynthesis. Proteins placed by automatic annotation (unreviewed entries).

Member: pyruvate, water dikinase (EC 2.7.9.2). Genes: DW2_02899 (A0A085TZS7)
  pyruvate + ATP + H2O = phosphoenolpyruvate + AMP + phosphate + 2 H(+) [RHEA:11364]
Member: glucose-6-phosphate isomerase (EC 5.3.1.9). Genes: pgi (DW2_17280, A0A085TS95)
  alpha-D-glucose 6-phosphate = beta-D-fructose 6-phosphate [RHEA:11816]
Member: triose-phosphate isomerase (EC 5.3.1.1). Genes: tpiA (DW2_10734, A0A085TWD7)
  D-glyceraldehyde 3-phosphate = dihydroxyacetone phosphate [RHEA:18585]
Member: phosphoenolpyruvate carboxykinase (ATP) (EC 4.1.1.49). Genes: pckA (DW2_14730, A0A085TTD7)
  oxaloacetate + ATP = phosphoenolpyruvate + ADP + CO2 [RHEA:18617]
Member: pyruvate carboxylase (EC 6.4.1.1). Genes: DW2_14125 (A0A085TTU7)
  hydrogencarbonate + pyruvate + ATP = oxaloacetate + ADP + phosphate + H(+) [RHEA:20844]
